One subsystem of EMBL GEMs Xenorhabdus bovienii SS 2004, a genome-scale metabolic model of Xenorhabdus bovienii SS 2004: 47 reactions and 35 genes.
The model file names no subsystems; reactions are grouped by the subsystem or pathway that their identifiers have in BiGG, VMH, KEGG or MetaCyc, so a group may be only a fragment of its pathway.

reaction | equation | compartment | EC | gene rule | PMID
Acetaldehyde reversible transport | Acetaldehyde [extracellular space] ⇌ Acetaldehyde [cytosol] | several | - | none (spontaneous) | -
N-acetyl-D-mannosamine transport via PTS | Phosphoenolpyruvate [cytosol] + N-Acetyl-D-mannosamine [extracellular space] → N-Acetyl-D-mannosamine 6-phosphate [cytosol] + Pyruvate [cytosol] | several | - | WP_012988992.1 and WP_012988993.1 and ptsH [WP_012989507_1] and WP_012989509.1 and WP_038198914.1 | -
Adenine transport in via proton symport | Adenine [extracellular space] + H+ [extracellular space] → Adenine [cytosol] + H+ [cytosol] | several | - | WP_012986843.1 | -
L alanine reversible transport via proton symport | L-Alanine [extracellular space] + H+ [extracellular space] ⇌ L-Alanine [cytosol] + H+ [cytosol] | several | - | WP_012989157.1 or WP_012989183.1 | -
Alanine-Sodium symporter | L-Alanine [extracellular space] + Sodium [extracellular space] → L-Alanine [cytosol] + Sodium [cytosol] | several | - | WP_038198722.1 | -
Aspartate transport via proton symport (2 H) | L-Aspartate [extracellular space] + 2 H+ [extracellular space] → L-Aspartate [cytosol] + 2 H+ [cytosol] | several | - | WP_012989980.1 | -
L-asparate transport via proton symport (3 H) | L-Aspartate [extracellular space] + 3 H+ [extracellular space] → L-Aspartate [cytosol] + 3 H+ [cytosol] | several | - | AC55IR_RS04405 [WP_012987980_1] | -
Benzoate transport (diffusion) | Benzoate [extracellular space] ⇌ Benzoate [cytosol] | several | - | none (spontaneous) | -
Choline transport via proton symport | Choline [extracellular space] + H+ [extracellular space] ⇌ Choline [cytosol] + H+ [cytosol] | several | - | WP_012989664.1 | -
CO2 transporter via diffusion | CO2 [extracellular space] ⇌ CO2 [cytosol] | several | - | none (spontaneous) | -
Deoxyadenosine transport in via proton symport | Deoxyadenosine [extracellular space] + H+ [extracellular space] → Deoxyadenosine [cytosol] + H+ [cytosol] | several | - | WP_012989882.1 | -
Deoxycytidine transport in via proton symport | Deoxycytidine [extracellular space] + H+ [extracellular space] → Deoxycytidine [cytosol] + H+ [cytosol] | several | - | WP_012989882.1 | -
Deoxyuridine transport in via proton symport | Deoxyuridine [extracellular space] + H+ [extracellular space] → Deoxyuridine [cytosol] + H+ [cytosol] | several | - | WP_012989882.1 | -
Ethanolamine transport via diffusion  extracellular | Ethanolamine [extracellular space] ⇌ Ethanolamine [cytosol] | several | - | - | -
Formate transport via diffusion | Formate [extracellular space] ⇌ Formate [cytosol] | several | - | WP_012987394.1 | -
Fructose transport via PEP:Pyr PTS (f6p generating) | Phosphoenolpyruvate [cytosol] + D-Fructose [extracellular space] → D-Fructose 6-phosphate [cytosol] + Pyruvate [cytosol] | several | - | WP_012988992.1 and WP_012988993.1 and ptsH [WP_012989507_1] and WP_012989509.1 and WP_038198914.1 | -
Fumarate transport via proton symport (2 H) | Fumarate [extracellular space] + 2 H+ [extracellular space] → Fumarate [cytosol] + 2 H+ [cytosol] | several | - | WP_012989980.1 | -
Fumarate transport via proton symport (3 H) | Fumarate [extracellular space] + 3 H+ [extracellular space] → Fumarate [cytosol] + 3 H+ [cytosol] | several | - | AC55IR_RS04405 [WP_012987980_1] | -
Glyceraldehyde facilitated diffusion | D-Glyceraldehyde [extracellular space] ⇌ D-Glyceraldehyde [cytosol] | several | - | WP_012990535.1 | -
Glycerol transport via channel | Glycerol [cytosol] ⇌ Glycerol [extracellular space] | several | - | WP_012990535.1 | -
Glycine reversible transport via proton symport | Glycine [extracellular space] + H+ [extracellular space] ⇌ Glycine [cytosol] + H+ [cytosol] | several | - | WP_012989157.1 or WP_012989183.1 | -
Guanine reversible transport via proton symport | Guanine [extracellular space] + H+ [extracellular space] → Guanine [cytosol] + H+ [cytosol] | several | - | WP_012986843.1 | -
H2O transport via diffusion | H2O [extracellular space] ⇌ H2O [cytosol] | several | - | WP_012987891.1 (can also be spontaneous) | -
H2St | Hydrogen sulfide [extracellular space] ⇌ Hydrogen sulfide [cytosol] | several | - | none (spontaneous) | -
Potassium reversible transport  via proton symport | H+ [extracellular space] + Potassium [extracellular space] → H+ [cytosol] + Potassium [cytosol] | several | - | WP_012987126.1 or WP_012989590.1 | -
L lysine reversible transport via proton symport | H+ [extracellular space] + L-Lysine [extracellular space] → H+ [cytosol] + L-Lysine [cytosol] | several | - | WP_012989276.1 | -
Malate transport via proton symport (2 H) | 2 H+ [extracellular space] + L-Malate [extracellular space] → 2 H+ [cytosol] + L-Malate [cytosol] | several | - | WP_012989980.1 | -
Malate transport via proton symport (3 H) | 3 H+ [extracellular space] + L-Malate [extracellular space] → 3 H+ [cytosol] + L-Malate [cytosol] | several | - | AC55IR_RS04405 [WP_012987980_1] | -
Maltopentaose transport via ABC system | ATP [cytosol] + H2O [cytosol] + Maltopentaose [extracellular space] → ADP [cytosol] + H+ [cytosol] + Maltopentaose [cytosol] + Phosphate [cytosol] | several | - | WP_012990326.1 and WP_012990327.1 and WP_012990328.1 and WP_012990331.1 and WP_038199458.1 | -
Maltotetraose transport via ABC system | ATP [cytosol] + H2O [cytosol] + Maltotetraose [extracellular space] → ADP [cytosol] + H+ [cytosol] + Maltotetraose [cytosol] + Phosphate [cytosol] | several | 3.6.3 | WP_012990326.1 and WP_012990327.1 and WP_012990328.1 and WP_012990331.1 and WP_038199458.1 | -
Mannose-6-phosphate transport via phosphate antiport | 2 Phosphate [cytosol] + D-Mannose 6-phosphate [extracellular space] → D-Mannose 6-phosphate [cytosol] + 2 Phosphate [extracellular space] | several | - | WP_012989474.1 | -
Sodium proton antiporter  HNA is 11 | Sodium [cytosol] + H+ [extracellular space] → H+ [cytosol] + Sodium [extracellular space] | several | - | WP_038198300.1 | -
Sodium proton antiporter (H:NA is 1.5) | 2 Sodium [cytosol] + 3 H+ [extracellular space] → 3 H+ [cytosol] + 2 Sodium [extracellular space] | several | - | WP_012988886.1 | -
Ammonia reversible transport | Ammonium [extracellular space] ⇌ Ammonium [cytosol] | several | - | WP_012988124.1 (can also be spontaneous) | -
NMN permease | NMN [extracellular space] → NMN [cytosol] | several | - | WP_012987599.1 | -
O2 transport  diffusion | O2 [extracellular space] ⇌ O2 [cytosol] | several | - | none (spontaneous) | -
Phosphate reversible transport via symport | H+ [extracellular space] + Phosphate [extracellular space] ⇌ H+ [cytosol] + Phosphate [cytosol] | several | - | WP_012989982.1 | -
Pantothenate sodium symporter | Sodium [extracellular space] + (R)-Pantothenate [extracellular space] ⇌ Sodium [cytosol] + (R)-Pantothenate [cytosol] | several | - | WP_012990097.1 | -
Na+/Proline-L symporter | Sodium [extracellular space] + L-Proline [extracellular space] → Sodium [cytosol] + L-Proline [cytosol] | several | - | WP_012988470.1 | -
L-serine via sodium symport | Sodium [extracellular space] + L-Serine [extracellular space] → Sodium [cytosol] + L-Serine [cytosol] | several | - | WP_012990173.1 | -
SO4t4 2 | 2 Sodium [extracellular space] + Sulfate [extracellular space] → 2 Sodium [cytosol] + Sulfate [cytosol] | several | - | WP_012989324.1 | -
Spermidine transport out via proton antiport | Spermidine [cytosol] + H+ [extracellular space] → H+ [cytosol] + Spermidine [extracellular space] | several | - | WP_038198617.1 | -
Succinate transport via proton symport (2 H) | 2 H+ [extracellular space] + Succinate [extracellular space] → 2 H+ [cytosol] + Succinate [cytosol] | several | - | WP_012989980.1 | -
Succintate transport via proton symport (3 H) | 3 H+ [extracellular space] + Succinate [extracellular space] → 3 H+ [cytosol] + Succinate [cytosol] | several | - | AC55IR_RS04405 [WP_012987980_1] | -
L-threonine  via sodium symport | Sodium [extracellular space] + L-Threonine [extracellular space] → Sodium [cytosol] + L-Threonine [cytosol] | several | - | WP_012990173.1 | -
Urea transport via facilitate diffusion | Urea [extracellular space] ⇌ Urea [cytosol] | several | - | WP_012990535.1 | -
Uridine transport in via proton symport | H+ [extracellular space] + Uridine [extracellular space] → H+ [cytosol] + Uridine [cytosol] | several | - | WP_012989882.1 | -

Genes: WP_012988992.1, WP_012988993.1, ptsH, WP_012989509.1, WP_038198914.1, WP_012986843.1, WP_012989157.1, WP_012989183.1, WP_038198722.1, WP_012989980.1, AC55IR_RS04405, WP_012989664.1, WP_012989882.1, WP_012987394.1, WP_012990535.1, WP_012987891.1, WP_012987126.1, WP_012989590.1, WP_012989276.1, WP_012990326.1, WP_012990327.1, WP_012990328.1, WP_012990331.1, WP_038199458.1, WP_012989474.1, WP_038198300.1, WP_012988886.1, WP_012988124.1, WP_012987599.1, WP_012989982.1, WP_012990097.1, WP_012988470.1, WP_012990173.1, WP_012989324.1, WP_038198617.1

Subsystem: Transport, extracellular